A KEGG organism pathway
Organism: Pongo pygmaeus (Bornean orangutan) (Eukaryotes > Animals > Mammals > Primates)
The steps and any description are KEGG's general ones. This genome's genes are matched to them by orthology.

## Interactions and regulation (reference wiring, genes placed by orthology)
  Cortisol activates NR3C2.
  NR3C2 induces expression of SCNN1A/SCNN1G/129016290 [SCNN1B], 129037979 [SGK1], KRAS, FXYD4 and ATP1A2 group (ATP1A2, ATP1A4, ATP1A1, ATP1A3, ATP1B2, ATP1B4, ATP1B3, ATP1B1).
  129037979 [SGK1] activates KCNJ1.
  129037979 [SGK1] inhibits NEDD4L by phosphorylation.
  NEDD4L ubiquitinates SCNN1A/SCNN1G/129016290 [SCNN1B].
  KRAS indirectly activates PIK3R2 group (PIK3R2, PIK3R1, PIK3R3, PIK3CD, PIK3CB, PIK3CA).
  PIK3R2 group activates Phosphatidylinositol-3,4,5-trisphosphate.
  Phosphatidylinositol-3,4,5-trisphosphate activates PDPK1/129015998 [PDPK1].
  PDPK1/129015998 [PDPK1] activates 129037979 [SGK1] by phosphorylation.
  Aldosterone activates NR3C2.
  SFN binds NEDD4L.
  INS activates INSR/129044937 [INSR].
  INSR/129044937 [INSR] activates IRS1.
  IRS1 activates PIK3R2 group.
  IGF1 activates INSR/129044937 [INSR].

## Genes
  HSD11B2 (129015629): corticosteroid 11-beta-dehydrogenase isozyme 2 [K00071; EC 1.1.1.-]
  PIK3CD (129008277): (RefSeq) phosphatidylinositol 4,5-bisphosphate 3-kinase catalytic subunit delta isoform isoform X1 [K00922; EC 2.7.1.153]
  PIK3CB (129033450): (RefSeq) phosphatidylinositol 4,5-bisphosphate 3-kinase catalytic subunit beta isoform isoform X1 [K00922; EC 2.7.1.153]
  PIK3CA (129034089): (RefSeq) phosphatidylinositol 4,5-bisphosphate 3-kinase catalytic subunit alpha isoform [K00922; EC 2.7.1.153]
  ATP1A2 (129007354): (RefSeq) sodium/potassium-transporting ATPase subunit alpha-2 [K01539; EC 7.2.2.13]
  ATP1A4 (129012984): (RefSeq) sodium/potassium-transporting ATPase subunit alpha-4 [K01539; EC 7.2.2.13]
  ATP1A1 (129017546): (RefSeq) sodium/potassium-transporting ATPase subunit alpha-1 [K01539; EC 7.2.2.13]
  ATP1A3 (129019859): (RefSeq) sodium/potassium-transporting ATPase subunit alpha-3 isoform X1 [K01539; EC 7.2.2.13]
  ATP1B2 (129017829): sodium/potassium-transporting ATPase subunit beta [K01540]
  ATP1B4 (129025047): sodium/potassium-transporting ATPase subunit beta [K01540]
  ATP1B3 (129032631): sodium/potassium-transporting ATPase subunit beta [K01540]
  ATP1B1 (129040805): sodium/potassium-transporting ATPase subunit beta [K01540]
  PIK3R2 (129020276): phosphoinositide-3-kinase regulatory subunit alpha/beta/delta [K02649]
  PIK3R1 (129036613): phosphoinositide-3-kinase regulatory subunit alpha/beta/delta [K02649]
  PIK3R3 (129037454): phosphoinositide-3-kinase regulatory subunit alpha/beta/delta [K02649]
  PRKCA (129018207): (RefSeq) protein kinase C alpha type isoform X1 [K02677; EC 2.7.11.13]
  MAPK3 (129015849): (RefSeq) mitogen-activated protein kinase 3 [K04371; EC 2.7.11.24]
  MAPK1 (129022833): (RefSeq) mitogen-activated protein kinase 1 [K04371; EC 2.7.11.24]
  INS (129007934): (RefSeq) insulin [K04526]
  INSR (129020822): (RefSeq) insulin receptor isoform X1 [K04527; EC 2.7.10.1]
  129044937: LOW QUALITY PROTEIN: insulin receptor-like [K04527; EC 2.7.10.1]
  SCNN1A (129010102): amiloride-sensitive sodium channel subunit alpha [K04824]
  129016290: amiloride-sensitive sodium channel subunit beta [K04825]
  SCNN1G (129016297): amiloride-sensitive sodium channel subunit gamma [K04827]
  KCNJ1 (129008887): potassium inwardly-rectifying channel subfamily J member 1 [K04995]
  IGF1 (129010938): (RefSeq) insulin-like growth factor I isoform X1 [K05459]
  PDPK1 (129015996): (RefSeq) 3-phosphoinositide-dependent protein kinase 1 isoform X1 [K06276; EC 2.7.11.1]
  129015998: LOW QUALITY PROTEIN: putative 3-phosphoinositide-dependent protein kinase 2 [K06276; EC 2.7.11.1]
  SFN (129017414): stratifin [K06644]
  KRAS (129009714): GTPase KRas [K07827]
  NR3C2 (129035740): mineralocorticoid receptor [K08555]
  129037979: serine/threonine-protein kinase Sgk1 isoform X1 [K13302; EC 2.7.11.1]
  NEDD4L (129018744): (RefSeq) E3 ubiquitin-protein ligase NEDD4-like isoform X14 [K13305; EC 2.3.2.26]
  NHERF2 (129015970): (RefSeq) Na(+)/H(+) exchange regulatory cofactor NHE-RF2 isoform X3 [K13358]
  FXYD4 (129045309): (RefSeq) FXYD domain-containing ion transport regulator 4 [K13359]
  IRS1 (129031768): insulin receptor substrate 1 [K16172]
  PRKCB (129015694): (RefSeq) protein kinase C beta type isoform X1 [K19662; EC 2.7.11.13]
  PRKCG (129019849): (RefSeq) protein kinase C gamma type [K19663; EC 2.7.11.13]

Name of this pathway: Aldosterone-regulated sodium reabsorption - Pongo pygmaeus (Bornean orangutan)
KEGG pathway ppyg04960
Class: Organismal Systems > Excretory system
